Selenocysteinyl-tRNA(Sec) biosynthesis in Nesterenkonia natronophila

Class: Aminoacyl-tRNA biosynthesis. Proteins placed by automatic annotation (unreviewed entries).

Sub-pathway: L-seryl-tRNA(Sec) from L-serine and tRNA(Sec)
Step 1 of 1: serine--tRNA ligase (EC 6.1.1.11). Genes: serS (D3250_01875, A0A3A4FBX9)
  tRNA(Sec) + L-serine + ATP = L-seryl-tRNA(Sec) + AMP + diphosphate + H(+) [RHEA:42580]
  tRNA(Ser) + L-serine + ATP = L-seryl-tRNA(Ser) + AMP + diphosphate + H(+) [RHEA:12292]

Sub-pathway: selenocysteinyl-tRNA(Sec) from L-seryl-tRNA(Sec) (bacterial route)
Step 1 of 1: L-seryl-tRNA(Sec) selenium transferase (EC 2.9.1.1). Genes: selA (D3250_11590, A0A3A4FZU6)
  L-seryl-tRNA(Sec) + selenophosphate + H(+) = L-selenocysteinyl-tRNA(Sec) + phosphate [RHEA:22728]
